Glyoxylate cycle in Coprinellus micaceus

Class: Carbohydrate metabolism. Proteins placed by automatic annotation (unreviewed entries).

Sub-pathway: (S)-malate from isocitrate
Step 2 of 2: malate synthase (EC 2.3.3.9). Genes: FA13DRAFT_1690676 (A0A4Y7T2S2)
  glyoxylate + acetyl-CoA + H2O = (S)-malate + CoA + H(+) [RHEA:18181]
